Organism: Dioscorea dumetorum
Source: MapMan bin assignment (PLAZA 5.0)

Genes assigned to this bin (1):
- DDU556G0888

MapMan bin: Vesicle trafficking > post-Golgi trafficking > vesicle tethering > TRAPP-III-complex-specific components > component TRAPPC12
Identifier: 22.3.4.7.3
Parent bin: Vesicle trafficking > post-Golgi trafficking > vesicle tethering > TRAPP-III-complex-specific components
